# Glycine, serine and threonine metabolism - Conexibacter woesei
KEGG pathway cwo00260
Organism: Conexibacter woesei (Prokaryotes > Bacteria > Actinomycetota > Conexibacter)
Projected from a reference pathway through KEGG orthologs, so not all of it need apply to this organism.
Class: Metabolism > Amino acid metabolism

Serine is derived from 3-phospho-D-glycerate, an intermediate of glycolysis, and glycine is derived from serine. Threonine is an essential amino acid, which animals cannot synthesize. In bacteria and plants, threonine is derived from aspartate.

## Threonine biosynthesis, aspartate => homoserine => threonine (module M00018, complete in this genome)
Step 1: L-Aspartate => 4-Phospho-L-aspartate. ATP + L-Aspartate <=> ADP + 4-Phospho-L-aspartate (R00480, EC 2.7.2.4). Catalysed by aspartate kinase: Cwoe_5290.
Step 2: 4-Phospho-L-aspartate => L-Aspartate 4-semialdehyde. L-Aspartate 4-semialdehyde + Orthophosphate + NADP+ <=> 4-Phospho-L-aspartate + NADPH + H+ (R02291, EC 1.2.1.11). Catalysed by aspartate-semialdehyde dehydrogenase: Cwoe_5289.
Step 3: L-Aspartate 4-semialdehyde <=> L-Homoserine. L-Homoserine + NAD+ <=> L-Aspartate 4-semialdehyde + NADH + H+ (R01773, EC 1.1.1.3). Catalysed by homoserine dehydrogenase: Cwoe_1792. Alternatively: L-Homoserine + NADP+ <=> L-Aspartate 4-semialdehyde + NADPH + H+ (R01775, EC 1.1.1.3). Catalysed by homoserine dehydrogenase: Cwoe_1792.
Step 4: L-Homoserine => O-Phospho-L-homoserine. ATP + L-Homoserine <=> ADP + O-Phospho-L-homoserine (R01771, EC 2.7.1.39). Catalysed by homoserine kinase: Cwoe_1794.
Step 5: O-Phospho-L-homoserine => L-Threonine. O-Phospho-L-homoserine + H2O <=> L-Threonine + Orthophosphate (R01466, EC 4.2.3.1). Catalysed by threonine synthase: Cwoe_3191, Cwoe_1793.

## Betaine biosynthesis, choline => betaine (module M00555, complete in this genome)
Step 1: Choline => Betaine aldehyde. Choline + NAD+ <=> Betaine aldehyde + NADH + H+ (R08557, EC 1.1.1.1). Catalysed by choline dehydrogenase: Cwoe_4413. Alternatively: Choline + NADP+ <=> Betaine aldehyde + NADPH + H+ (R08558, EC 1.1.1.1). Catalysed by choline dehydrogenase: Cwoe_4413.
Step 2: Betaine aldehyde => Betaine. Betaine aldehyde + NAD+ + H2O <=> Betaine + NADH + 2 H+ (R02565, EC 1.2.1.8). Catalysed by betaine-aldehyde dehydrogenase: Cwoe_2245, Cwoe_1552, Cwoe_2110, Cwoe_4093. Alternatively: Betaine aldehyde + NADP+ + H2O <=> Betaine + NADPH + 2 H+ (R02566, EC 1.2.1.8). Catalysed by betaine-aldehyde dehydrogenase: Cwoe_2245, Cwoe_1552, Cwoe_2110, Cwoe_4093.

## Glycine cleavage system (module M00621, complete in this genome)
Step 1: Glycine + Lipoylprotein <=> [Protein]-S8-aminomethyldihydrolipoyllysine + CO2 (R03425, EC 1.4.4.2). Catalysed by glycine cleavage system P protein (glycine dehydrogenase) subunit 1: Cwoe_3754; glycine cleavage system P protein (glycine dehydrogenase) subunit 2: Cwoe_3753.
Step 2: [Protein]-S8-aminomethyldihydrolipoyllysine + Tetrahydrofolate <=> Dihydrolipoylprotein + 5,10-Methylenetetrahydrofolate + Ammonia (R04125, EC 2.1.2.10). Catalysed by glycine cleavage system T protein (aminomethyltransferase): Cwoe_3756.
Step 3: Dihydrolipoylprotein => Lipoylprotein. Dihydrolipoylprotein + NAD+ <=> Lipoylprotein + NADH + H+ (R03815, EC 1.8.1.4). Catalysed by dihydrolipoyl dehydrogenase: Cwoe_4396, Cwoe_0768.
Step 4: From the substrate of step 2: Glycine + Tetrahydrofolate => Ammonia + 5,10-Methylenetetrahydrofolate. Glycine + Tetrahydrofolate + NAD+ <=> 5,10-Methylenetetrahydrofolate + Ammonia + CO2 + NADH + H+ (R01221, EC 1.4.1.27). Catalysed by glycine cleavage system P protein (glycine dehydrogenase) subunit 1: Cwoe_3754; glycine cleavage system P protein (glycine dehydrogenase) subunit 2: Cwoe_3753; dihydrolipoyl dehydrogenase: Cwoe_4396, Cwoe_0768; glycine cleavage system T protein (aminomethyltransferase): Cwoe_3756; glycine cleavage system H protein: Cwoe_3755.

## Cysteine biosynthesis, homocysteine + serine => cysteine (module M00338, complete in this genome)
Step 1: L-Serine + L-Homocysteine => L-Cystathionine. L-Serine + L-Homocysteine <=> L-Cystathionine + H2O (R01290, EC 4.2.1.22). Catalysed by cystathionine beta-synthase: Cwoe_0908.
Step 2: L-Cystathionine <=> L-Cysteine. L-Cystathionine + H2O <=> L-Cysteine + Ammonia + 2-Oxobutanoate (R01001, EC 4.4.1.1). Catalysed by cystathionine gamma-lyase: Cwoe_1684.

## Serine biosynthesis, glycerate-3P => serine (module M00020, partly present)
Step 1: 3-Phospho-D-glycerate <=> 3-Phosphonooxypyruvate. 3-Phospho-D-glycerate + NAD+ <=> 3-Phosphonooxypyruvate + NADH + H+ (R01513, EC 1.1.1.95). Catalysed by D-3-phosphoglycerate dehydrogenase / 2-oxoglutarate reductase: Cwoe_0118, Cwoe_2098, Cwoe_3561, Cwoe_4320.
Step 2: 3-Phosphonooxypyruvate <=> O-Phospho-L-serine. O-Phospho-L-serine + 2-Oxoglutarate <=> 3-Phosphonooxypyruvate + L-Glutamate (R04173, EC 2.6.1.52). Catalysed by phosphoserine aminotransferase: Cwoe_0325.
Step 3: O-Phospho-L-serine => L-Serine. Reaction R00582. No gene is listed for this step.

## Further reactions
- Glycine <=> L-Serine. 5,10-Methylenetetrahydrofolate + Glycine + H2O <=> Tetrahydrofolate + L-Serine (R00945, EC 2.1.2.1). Catalysed by glycine hydroxymethyltransferase: Cwoe_4629.
- L-Serine => Pyruvate. L-Serine <=> Pyruvate + Ammonia (R00220, EC 4.3.1.19). Catalysed by threonine dehydratase: Cwoe_4230.
- L-Threonine <=> Glycine. L-Threonine <=> Glycine + Acetaldehyde (R00751, EC 4.1.2.48). Catalysed by threonine aldolase: Cwoe_5568.
- Glycine <=> L-2-Amino-3-oxobutanoic acid. Acetyl-CoA + Glycine <=> CoA + L-2-Amino-3-oxobutanoic acid (R00371, EC 2.3.1.29). Catalysed by glycine C-acetyltransferase: Cwoe_2796.
- Aminoacetone => Methylglyoxal. Aminoacetone + H2O + Oxygen <=> Methylglyoxal + Ammonia + Hydrogen peroxide (R02529, EC 1.4.3.21, 1.4.3.4). Catalysed by monoamine oxidase: Cwoe_4445, Cwoe_3628; primary-amine oxidase: Cwoe_3876.
- Glycine => Guanidinoacetate. L-Arginine + Glycine <=> L-Ornithine + Guanidinoacetate (R00565, EC 2.1.4.1). Catalysed by glycine amidinotransferase: Cwoe_2444.
- Glycine <=> L-Allothreonine. L-Allothreonine <=> Glycine + Acetaldehyde (R06171, EC 4.1.2.48). Catalysed by threonine aldolase: Cwoe_5568.
- L-Threonine => 2-Oxobutanoate. L-Threonine <=> 2-Oxobutanoate + Ammonia (R00996, EC 4.3.1.19). Catalysed by threonine dehydratase: Cwoe_4230.
- L-Threonine => L-2-Amino-3-oxobutanoic acid. L-Threonine + NAD+ <=> L-2-Amino-3-oxobutanoic acid + NADH + H+ (R01465, EC 1.1.1.103). Catalysed by threonine 3-dehydrogenase: Cwoe_2314, Cwoe_2797.
- D-Serine <=> Pyruvate. D-Serine <=> Pyruvate + Ammonia (R00221, EC 4.3.1.18). Catalysed by D-serine dehydratase: Cwoe_0666.
- L-Serine => L-Cysteine. L-Serine + Hydrogen sulfide <=> L-Cysteine + H2O (R00891, EC 4.2.1.22). Catalysed by cystathionine beta-synthase: Cwoe_0908.
- L-Serine => L-Tryptophan. L-Serine + Indoleglycerol phosphate <=> L-Tryptophan + D-Glyceraldehyde 3-phosphate + H2O (R02722, EC 4.2.1.20). Catalysed by tryptophan synthase alpha chain: Cwoe_2860; tryptophan synthase beta chain: Cwoe_2859; tryptophan synthase beta chain: Cwoe_1139.
- D-Glycerate => 2-Phospho-D-glycerate. D-Glycerate + ATP <=> 2-Phospho-D-glycerate + ADP (R08572, EC 2.7.1.165). Catalysed by glycerate 2-kinase: Cwoe_5019, Cwoe_5564.
- 2-Phospho-D-glycerate <=> 3-Phospho-D-glycerate (R01518, EC 5.4.2.12). Catalysed by 2,3-bisphosphoglycerate-independent phosphoglycerate mutase: Cwoe_4527.

## Modules complete in this genome
- Cysteine biosynthesis, homocysteine + serine => cysteine (M00338)
- Threonine biosynthesis, aspartate => homoserine => threonine (M00018)
- Betaine biosynthesis, choline => betaine (M00555)
- Glycine cleavage system (M00621)
